Organism: Arabidopsis thaliana
Source: MapMan bin assignment (MapMan store resource 532)

Genes assigned to this bin (1):
- FMN/FHY (riboflavin kinase/FMN hydrolase)

MapMan bin: Coenzyme metabolism > FMN/FAD biosynthesis > riboflavin kinase
Identifier: 7.10.9
Parent bin: Coenzyme metabolism > FMN/FAD biosynthesis
